FAD biosynthesis in Burkholderia singularis

Class: Cofactor biosynthesis. Proteins placed by automatic annotation (unreviewed entries).

Sub-pathway: FAD from FMN
Step 1 of 1: FAD synthase (EC 2.7.7.2); riboflavin kinase (EC 2.7.1.26). Genes: WS67_23170 (A0A103DVP6)
  FMN + ATP + H(+) = FAD + diphosphate [RHEA:17237]
  riboflavin + ATP = FMN + ADP + H(+) [RHEA:14357]
